PPP1R3B: predicted functional interactions
Reactome functional interaction network. Organism: Homo sapiens.

- PPP1R3B has a predicted functional interaction (classifier score) with GYS1 (0.89), PPP1CA (0.98), PPP1CB (0.92), PPP1CC (0.95), PPP1R3A (0.90), PPP1R3C (0.90), PPP1R3D (0.97), PYGB (0.92), PYGM (0.92).